Microbacterium wangruii zg-Y1090
================================

Carbohydrate-active enzymes of this genome, by CAZy family (locus or protein name [GenBank protein]).
Taxonomy ID: 3049073
Lineage: cellular organisms; Bacteria; Bacillati; Actinomycetota; Actinomycetes; Micrococcales; Microbacteriaceae; Microbacterium
Glycoside Hydrolases (GH) in 50 proteins; GlycosylTransferases (GT) in 44 proteins; Carbohydrate Esterases (CE) in 4 proteins; Carbohydrate-Binding Modules (CBM) in 10 proteins

GH1 (1): QNO26_00410 [WIM28393.1]
GH2 (2): QNO26_02395 [WIM28767.1]; QNO26_11875 [WIM27838.1]
GH3 (5): QNO26_01105 [WIM28520.1]; QNO26_01775 [WIM28649.1]; QNO26_01050 (fragment) [WIM29804.1]; QNO26_12955 [WIM28038.1]; QNO26_08015 [WIM27128.1]
GH6 (1): QNO26_12595 [WIM27973.1]
GH10 (1): QNO26_13200 [WIM28085.1]
GH13 (6): QNO26_08490 [WIM29738.1]; QNO26_13420 (TreS) [WIM28127.1]; QNO26_04595 [WIM29182.1]; QNO26_00370 [WIM28386.1]; QNO26_13140 (TreY) [WIM28073.1]; QNO26_09395 [WIM27378.1]
GH13+GH13 (1): QNO26_01395 (PulA) [WIM29672.1]
GH15 (1): QNO26_03465 [WIM28969.1]
GH20 (1): QNO26_02005 [WIM28691.1]
GH20+CBM32 (1): QNO26_01740 [WIM28643.1]
GH29 (2): QNO26_09020 [WIM27309.1]; QNO26_09055 [WIM27316.1]
GH30 (1): QNO26_13175 [WIM28080.1]
GH35 (2): QNO26_02025 [WIM28695.1]; QNO26_05125 [WIM29281.1]
GH36 (3): QNO26_02215 [WIM28732.1]; QNO26_13425 [WIM28128.1]; QNO26_04590 [WIM29181.1]
GH38 (1): QNO26_03515 [WIM28978.1]
GH39 (1): QNO26_02190 [WIM28727.1]
GH42 (3): QNO26_01885 [WIM28669.1]; QNO26_05525 [WIM29355.1]; QNO26_13210 [WIM28087.1]
GH43 (1): QNO26_02290 [WIM28747.1]
GH43+CBM91 (1): QNO26_02295 [WIM28748.1]
GH51 (1): QNO26_01830 [WIM28658.1]
GH53+CBM61+CBM61 (1): QNO26_05610 [WIM29370.1]
GH65 (1): QNO26_03890 [WIM29049.1]
GH67 (1): QNO26_13195 [WIM28084.1]
GH89 (1): QNO26_08000 [WIM27125.1]
GH95 (1): QNO26_02205 [WIM28730.1]
GH130 (1): QNO26_12115 [WIM27883.1]
GH146 (1): QNO26_02210 [WIM28731.1]
GHnc (1): QNO26_12520 [WIM27958.1]
GT1 (1): QNO26_00430 [WIM28397.1]
GT2 (22): QNO26_06600 [WIM29550.1]; QNO26_01655 [WIM28627.1]; QNO26_13710 [WIM28181.1]; QNO26_03615 [WIM28997.1]; QNO26_06125 [WIM29463.1]; QNO26_06490 [WIM29532.1]; QNO26_00215 [WIM28358.1]; QNO26_11520 [WIM27771.1]; QNO26_12550 [WIM27964.1]; QNO26_11475 [WIM27762.1]; QNO26_11555 [WIM27778.1]; QNO26_11535 [WIM27774.1]; QNO26_11470 [WIM27761.1]; QNO26_12605 [WIM27975.1]; QNO26_11560 [WIM27779.1]; QNO26_11495 [WIM27766.1]; QNO26_12565 [WIM27967.1]; QNO26_11510 (fragment) [WIM27769.1]; QNO26_11590 [WIM27785.1]; QNO26_11525 [WIM27772.1]; QNO26_12560 [WIM27966.1]; QNO26_11605 [WIM27788.1]
GT4 (8): QNO26_00825 [WIM29801.1]; QNO26_00820 [WIM28469.1]; QNO26_12490 [WIM29782.1]; QNO26_06725 (GlgA) [WIM29574.1]; QNO26_12525 (fragment) [WIM27959.1]; QNO26_12310 [WIM27921.1]; QNO26_12500 [WIM27954.1]; QNO26_12535 [WIM27961.1]
GT4+GT94 (1): QNO26_12570 [WIM27968.1]
GT20 (1): QNO26_09110 (OtsA) [WIM27327.1]
GT28 (1): QNO26_09750 (MurG) [WIM27447.1]
GT35 (1): QNO26_09915 [WIM29751.1]
GT39 (1): QNO26_05500 [WIM29350.1]
GT51 (1): QNO26_03975 [WIM29065.1]
GT119 (2): QNO26_00110 [WIM28338.1]; QNO26_09755 (FtsW) [WIM27448.1]
GTnc (4): QNO26_14205 [WIM28277.1]; QNO26_11445 [WIM27756.1]; QNO26_11515 [WIM27770.1]; QNO26_11615 [WIM27790.1]
CE7 (3): QNO26_05245 [WIM29302.1]; QNO26_13230 [WIM28090.1]; QNO26_12070 [WIM27875.1]
CE9 (1): QNO26_12045 (NagA) [WIM27870.1]
CBM22+GH43+CBM6 (1): QNO26_02300 [WIM28749.1]
CBM48+GH13 (4): QNO26_08485 (GlgX) [WIM29737.1]; QNO26_13145 (GlgX) [WIM28074.1]; QNO26_13135 (TreZ) [WIM28072.1]; QNO26_08495 (GlgB) [WIM27211.1]
CBM50+CBM50+CBM50+GH184 (1): QNO26_09810 [WIM27457.1]